# Solute transport > primary active transport > P-type ATPase superfamily > P4 family > phospholipid flippase complex > P4-type ATPase component ALA

Organism: Solanum tuberosum
Source: MapMan bin assignment (PLAZA 5.0)

Genes assigned to this bin (11):
LOC102582700, LOC102585699, LOC102589917, LOC102591136, LOC102592374, LOC102593677, LOC102596534, LOC102598854, LOC102600478, PGSC0003DMG400020875, PGSC0003DMG400031222

Identifier: 24.1.2.4.1.1
Parent bin: Solute transport > primary active transport > P-type ATPase superfamily > P4 family > phospholipid flippase complex
